# Chloroalkane and chloroalkene degradation - Propioniciclava coleopterorum
KEGG pathway prv00625
Organism: Propioniciclava coleopterorum (Prokaryotes > Bacteria > Actinomycetota > Propioniciclava)
The steps and any description are KEGG's general ones. This genome's genes are matched to them by orthology.
Only part of this genome's gene assignments is listed here.
Class: Metabolism > Xenobiotics biodegradation and metabolism

Reactions
- Chloroacetic acid => Glycolate. Chloroacetic acid + H2O <=> Glycolate + Hydrochloric acid (R05287, EC 3.8.1.2). Catalysed by 2-haloacid dehalogenase: G7070_01010.
- trans-3-Chloro-2-propene-1-ol => trans-3-Chloroallyl aldehyde. trans-3-Chloro-2-propene-1-ol + NAD+ <=> trans-3-Chloroallyl aldehyde + NADH + H+ (R05233, EC 1.1.1.1). Catalysed by S-(hydroxymethyl)glutathione dehydrogenase / alcohol dehydrogenase: G7070_00200.
- cis-3-Chloro-2-propene-1-ol => cis-3-Chloroallyl aldehyde. cis-3-Chloro-2-propene-1-ol + NAD+ <=> cis-3-Chloroallyl aldehyde + NADH + H+ (R05234, EC 1.1.1.1). Catalysed by S-(hydroxymethyl)glutathione dehydrogenase / alcohol dehydrogenase: G7070_00200.
